CoA synthesis in Paeniclostridium sordellii SSCC37615
Subsystem of AGORA2 Paeniclostridium sordellii SSCC37615, a genome-scale metabolic model of Paeniclostridium sordellii SSCC37615, version 2.01. It holds 9 reactions and 7 genes.
Reactions are grouped by the subsystem they have in other AGORA2 strains.

1. acyl-carrier protein synthase (ACPS1), EC 2.7.8.7
   apoprotein + CoA → acyl carrier protein + H+ + adenosine 3,5-bismonophosphate(4-)  (cytoplasm)
   Genes: Paeniclostridium_sordellii_SSCC37615__.RAST.CDS.3299
   MetaNetX MNXR81542

2. 3-methyl-2-oxobutanoate hydroxymethyltransferase (MOHMT), EC 2.1.2.11
   3-methyl-2-oxobutanoate + H2O + 5,10-Methylenetetrahydrofolate → 2-Dehydropantoate + 5,6,7,8-Tetrahydrofolate  (cytoplasm)
   Genes: Paeniclostridium_sordellii_SSCC37615__.RAST.CDS.590
   MetaNetX MNXR3626

3. pantothenate synthase (PANTS), EC 6.3.2.1
   beta-alanine + ATP + (R)-Pantoate → AMP + H+ + (R)-Pantothenate + Diphosphate  (cytoplasm)
   Genes: Paeniclostridium_sordellii_SSCC37615__.RAST.CDS.591
   MetaNetX MNXR4088

4. Pantothenate Kinase (PNTK), EC 2.7.1.33
   ATP + (R)-Pantothenate → D-4-Phosphopantothenate + ADP + H+  (cytoplasm)
   Genes: Paeniclostridium_sordellii_SSCC37615__.RAST.CDS.3116
   Rhea 16376; KEGG R03018; MetaNetX MNXR103050

5. Phosphopantothenate-Cysteine Ligase (PPNCL3), EC 6.3.2.-, 6.3.2.5
   D-4-Phosphopantothenate + ATP + L-cysteine → N-((R)-4-Phosphopantothenoyl)-L-cysteine + AMP + H+ + Diphosphate  (cytoplasm)
   Genes: Paeniclostridium_sordellii_SSCC37615__.RAST.CDS.2507
   Rhea 25159; KEGG R04230; MetaNetX MNXR103120

6. Phosphopantothenoylcysteine Decarboxylase (PPCDC), EC 4.1.1.36
   N-((R)-4-Phosphopantothenoyl)-L-cysteine + H+ → CO2 + Pantetheine 4-phosphate  (cytoplasm)
   Genes: Paeniclostridium_sordellii_SSCC37615__.RAST.CDS.2507 and Paeniclostridium_sordellii_SSCC37615__.RAST.CDS.2507
   Rhea 16796; KEGG R03269; MetaNetX MNXR103098

7. Phosphopantetheine Adenylyltransferase (Ec 2.7.7.3) (PTPAT)
   ATP + H+ + Pantetheine 4-phosphate → Dephospho-CoA + Diphosphate  (cytoplasm)
   Genes: Paeniclostridium_sordellii_SSCC37615__.RAST.CDS.2488
   MetaNetX MNXR4514

8. Dephospho Coenzyme A Kinase (DPCOAK), EC 2.7.1.24
   ATP + Dephospho-CoA → ADP + CoA + H+  (cytoplasm)
   Genes: Paeniclostridium_sordellii_SSCC37615__.RAST.CDS.107
   Rhea 18248; KEGG R00130; MetaNetX MNXR97762

9. (R)-4-Phosphopantothenate:L-Cysteine Ligase Ec:6.3.2.5 (r0671)
   D-4-Phosphopantothenate + CTP + L-cysteine → N-((R)-4-Phosphopantothenoyl)-L-cysteine + CMP + H+ + Diphosphate  (cytoplasm)
   Genes: Paeniclostridium_sordellii_SSCC37615__.RAST.CDS.2507
   MetaNetX MNXR4400